# GOLGA8B
Organism: Homo sapiens
Evidence: text mining, prediction, high-throughput screens or automatic expansion of pathway diagrams; not curated as such by hand
Identifier: A8MQT2
Protein name: Golgin subfamily A member 8B

Text-mined or predicted regulation:
1. Transcription factors without a cited paper, each regulates transcription of GOLGA8B: CEBPA, E2F4, ETS1, HNF4A, TFAP2C [PAZAR, DoRothEA confidence D]; ZBTB33 [ReMap, DoRothEA confidence D]